AGORA2 Bacteroides xylanisolvens ERR2221139: Urea cycle
Organism: Bacteroides xylanisolvens ERR2221139
6 reactions and 2 genes.

1. N-acetylglutamate synthase, EC 2.3.1.1
   Acetyl-CoA + L-glutamate → N-acetyl-L-glutamate(2-) + Coenzyme A + proton  (cytosol)

2. Acetylornithine deacetylase, reversible, EC 3.5.1.14, 3.5.1.16
   N(2)-acetyl-L-ornithine + Water ⇌ Acetate + Ornithine  (cytosol)
   Genes: ERR2221139.contigs.RAST.CDS.214

3. ornithine carbamoyltransferase, EC 2.1.3.3
   Carbamoyl phosphate + Ornithine ⇌ L-citrulline + proton + hydrogenphosphate  (cytosol)

4. N-acetyl-g-glutamyl-phosphate reductase, EC 1.2.1.38
   2-acetamido-5-oxopentanoate + Nicotinamide adenine dinucleotide phosphate + hydrogenphosphate ⇌ N-acetyl-L-gamma-glutamyl phosphate(3-) + proton + Nicotinamide adenine dinucleotide phosphate - reduced  (cytosol)
   Genes: ERR2221139.contigs.RAST.CDS.407

5. L-Glutamate 5-Semialdehyde Dehydratase (Spontaneous)
   L-Glutamate 5-semialdehyde → 1-Pyrroline-5-carboxylate + Water + proton  (cytosol)

6. Spermidine Synthase, EC 2.5.1.16
   S-Adenosylmethioninamine + Putrescine → 5-Methylthioadenosine + proton + Spermidine  (cytosol)

Genes: ERR2221139.contigs.RAST.CDS.214, ERR2221139.contigs.RAST.CDS.407